Pathway: Glycerophospholipid metabolism - Rathayibacter sp. VKM Ac-2759
KEGG pathway rath00564
Organism: Rathayibacter sp. VKM Ac-2759 (Prokaryotes > Bacteria > Actinomycetota > Rathayibacter)
The steps and any description are KEGG's general ones. This genome's genes are matched to them by orthology.
Only part of this genome's gene assignments is listed here.
Class: Metabolism > Lipid metabolism

## Reactions
- CDP-diacylglycerol => Phosphatidylglycerophosphate. CDP-diacylglycerol + sn-Glycerol 3-phosphate <=> CMP + Phosphatidylglycerophosphate (R01801, EC 2.7.8.5). Catalysed by CDP-diacylglycerol---glycerol-3-phosphate 3-phosphatidyltransferase: pgsA (GSU68_06710).
- CDP-diacylglycerol + Phosphatidylglycerol => Cardiolipin. Phosphatidylglycerol + CDP-diacylglycerol <=> Cardiolipin + CMP (R02030, EC 2.7.8.41). Catalysed by cardiolipin synthase (CMP-forming): GSU68_07660.
- Phosphatidylglycerol => Cardiolipin. 2 Phosphatidylglycerol <=> Cardiolipin + Glycerol (R07390, EC 2.7.8.-). Catalysed by cardiolipin synthase A/B: cls (GSU68_02880).
